Organism: Sulfuriflexus mobilis aks1, genome GCF_003967195.1 (Gammaproteobacteria); 6 of 9 orthologous groups of one pathway present.

- NadB, Aspartate oxidase (COG0029; EC 1.4.3.16): EL386_RS09070 (WP_126455480.1, 542 aa)
- NadA, Quinolinate synthase (COG0379; EC 2.5.1.72): EL386_RS11990 (WP_126456477.1, 353 aa)
- NadC, Nicotinate-nucleotide pyrophosphorylase (COG0157; EC 2.4.2.19): EL386_RS11435 (WP_126456331.1, 280 aa)
- NadD, Nicotinate mononucleotide adenylyltransferase (COG1057; EC 2.7.7.18): EL386_RS03090 (WP_126453264.1, 211 aa)
- NadE, NAD+ synthase (COG0171; EC 6.3.1.5): EL386_RS03730 (WP_126453561.1, 550 aa)
- PncC, Nicotinamide mononucleotide deamidase (COG1546; EC 3.5.1.42): EL386_RS09775 (WP_126455738.1, 174 aa)
Not found in this genome: PncB (COG1488), NadR (COG1056), NadR3 (COG3172)

Pathway or system: NAD biosynthesis.
